Poly-(R)-3-hydroxybutanoate biosynthesis in Desulfoluna butyratoxydans

Class: Biopolymer metabolism. Proteins placed by automatic annotation (unreviewed entries).

Other members. Genes: MSL71_33420 (A0A4U8YPH2), MSL71_50600 (A0A4U8YTS3), MSL71_33430 (A0A4U8YUT9), MSL71_50610 (A0A4U8YYR4)
